One subsystem of AGORA2 Actinomyces ihuae DSM 100538, a genome-scale metabolic model of Actinomyces ihuae DSM 100538, version 2.01: 3 reactions and 2 genes.

1. Dimethylallyltranstransferase, EC 2.5.1.1
   Dimethylallyl diphosphate + Isopentenyl diphosphate → Geranyl diphosphate + Diphosphate  (cytosol)
   Genes: GCF_001457875__.RAST.CDS.641

2. Geranyltranstransferase, EC 2.5.1.10
   Geranyl diphosphate + Isopentenyl diphosphate → Farnesyl diphosphate + Diphosphate  (cytosol)
   Genes: GCF_001457875__.RAST.CDS.1322 or GCF_001457875__.RAST.CDS.641

3. Farnesyltranstransferase, EC 2.5.1.29
   Farnesyl diphosphate + Isopentenyl diphosphate → 2-trans,6-trans,10-trans-geranylgeranyl diphosphate(3-) + Diphosphate  (cytosol)
   Genes: GCF_001457875__.RAST.CDS.1322 or GCF_001457875__.RAST.CDS.641

Subsystem: Cholesterol metabolism